FMN biosynthesis in Knoellia subterranea KCTC 19937

Class: Cofactor biosynthesis. Proteins placed by automatic annotation (unreviewed entries).

Sub-pathway: FMN from riboflavin (ATP route)
Step 1 of 1: riboflavin kinase (EC 2.7.1.26); FAD synthase (EC 2.7.7.2). Genes: N803_06225 (A0A0A0JKJ2)
  riboflavin + ATP = FMN + ADP + H(+) [RHEA:14357]
  FMN + ATP + H(+) = FAD + diphosphate [RHEA:17237]
